Organism: Marchantia polymorpha
Source: MapMan bin assignment (PLAZA 5.0)

Genes assigned to this bin (3):
- Mapoly0012s0010
- Mapoly0012s0074
- Mapoly0049s0126

MapMan bin: Carbohydrate metabolism > gluconeogenesis > phosphoenolpyruvate carboxykinase
Identifier: 3.10.1
Parent bin: Carbohydrate metabolism > gluconeogenesis
